Organism: Citrifermentans bremense R4, genome GCF_014218275.1 (Thermodesulfobacteriota); 1 of 12 orthologous groups of one pathway present.

- TadD, Flp/Tad pilus assembly pilotin TadD, contains TPR repeats (COG5010): GEOBRER4_RS03095 (WP_185244190.1, 645 aa), GEOBRER4_RS11280 (WP_185242378.1, 610 aa), GEOBRER4_RS15530 (WP_185243073.1, 560 aa), GEOBRER4_RS16510 (WP_185243192.1, 564 aa)
Not found in this genome: CpaA (COG4960), CpaB (COG3745), CpaC (COG4964), CpaE (COG4963), CpaF (COG4962), Flp (COG3847), RcpB (COG6008), TadB (COG4965), TadC (COG2064), TadE (COG4961), TadF (COG6007)

Pathway or system: Flp/Tad pili.
